A KEGG organism pathway
Organism: Streptococcus suivaginalis (Prokaryotes > Bacteria > Bacilli > Streptococcus)
Projected from a reference pathway through KEGG orthologs, so not all of it need apply to this organism.
Only part of this genome's gene assignments is listed here.

Reaction sequence 1
1) D-Glucose 1-phosphate => dTDP-glucose. dTTP + D-Glucose 1-phosphate <=> Diphosphate + dTDP-glucose (R02328, EC 2.7.7.24). Catalysed by glucose-1-phosphate thymidylyltransferase: rfbA (PXH68_05420).
2) dTDP-glucose => dTDP-4-oxo-6-deoxy-D-glucose. dTDP-glucose <=> dTDP-4-oxo-6-deoxy-D-glucose + H2O (R06513, EC 4.2.1.46). Catalysed by dTDP-glucose 4,6-dehydratase: rfbB (PXH68_05405).
3) dTDP-4-oxo-6-deoxy-D-glucose <=> dTDP-4-dehydro-beta-L-rhamnose (R06514, EC 5.1.3.13). Catalysed by dTDP-4-dehydrorhamnose 3,5-epimerase: PXH68_05415.
4) dTDP-4-dehydro-beta-L-rhamnose => dTDP-L-rhamnose. dTDP-L-rhamnose + NADP+ <=> dTDP-4-dehydro-beta-L-rhamnose + NADPH + H+ (R02777, EC 1.1.1.133). Catalysed by dTDP-4-dehydrorhamnose reductase: rfbD (PXH68_05400).

Further reactions
- D-Glucose 1-phosphate <=> UDP-glucose. UTP + D-Glucose 1-phosphate <=> Diphosphate + UDP-glucose (R00289, EC 2.7.7.9). Catalysed by UTP--glucose-1-phosphate uridylyltransferase: galU (PXH68_08835).
- N-Acetyl-alpha-D-glucosamine 1-phosphate => UDP-N-acetyl-alpha-D-glucosamine. UTP + N-Acetyl-alpha-D-glucosamine 1-phosphate <=> Diphosphate + UDP-N-acetyl-alpha-D-glucosamine (R00416, EC 2.7.7.23). Catalysed by bifunctional UDP-N-acetylglucosamine pyrophosphorylase / glucosamine-1-phosphate N-acetyltransferase: glmU (PXH68_06845).

Name of this pathway: O-Antigen nucleotide sugar biosynthesis - Streptococcus suivaginalis
KEGG pathway ssuv00541
Class: Metabolism > Glycan biosynthesis and metabolism

Modules complete in this genome
- dTDP-L-Rha biosynthesis, Glc-1P => dTDP-L-Rha (M00793)
